A KEGG organism pathway
Organism: Rhizobium lusitanum (Prokaryotes > Bacteria > Alphaproteobacteria > Rhizobium)
Genes are placed on KEGG's reference pathway by orthology. The organism may not use every step.

[Interactions and regulation (reference wiring, genes placed by orthology)]
- cheD activates HB780_04175 [mcp] group (HB780_04175 [mcp], HB780_04730 [mcp], HB780_09555 [mcp], HB780_10080 [mcp], HB780_11220 [mcp], HB780_11540 [mcp], HB780_12390 [mcp], HB780_13215 [mcp], HB780_26610 [mcp], HB780_28050 [mcp], HB780_28340 [mcp], HB780_28870 [mcp], HB780_29265 [mcp], HB780_30155 [mcp]).
- HB780_04175 [mcp] group activates HB780_12385 [cheW] group (HB780_12385 [cheW], HB780_17940 [cheW], HB780_23580 [cheW], HB780_28890 [cheW]).
- HB780_28895 [cheR] activates and inhibits HB780_04175 [mcp] group by methylation.
- HB780_28900 [cheB] activates and inhibits HB780_04175 [mcp] group by demethylation.
- fliN inhibits HB780_20355 [cheY]/HB780_28880 [cheY]/HB780_28905 [cheY] by dephosphorylation.
- HB780_20355 [cheY]/HB780_28880 [cheY]/HB780_28905 [cheY] acts indirectly on the complex of fliN + HB780_28955 [fliM] + fliG.
- The complex of fliN + HB780_28955 [fliM] + fliG acts indirectly on the complex of motA + HB780_29070 [motB].
- D-Ribose activates HB780_01005 [rbsB] group (HB780_01005 [rbsB], HB780_03225 [rbsB], HB780_04130 [rbsB], HB780_04195 [rbsB], HB780_04300 [rbsB], HB780_04710 [rbsB], HB780_04890 [rbsB], HB780_05155 [rbsB], HB780_09175 [rbsB], HB780_11325 [rbsB], HB780_12285 [rbsB], HB780_22160 [rbsB]).
- Dipeptide activates HB780_29375 [dppA].

[Genes]
- HB780_04175: HAMP domain-containing protein [K03406]
- HB780_04730: methyl-accepting chemotaxis protein [K03406]
- HB780_09555: HAMP domain-containing protein [K03406]
- HB780_10080: HAMP domain-containing protein [K03406]
- HB780_11220: methyl-accepting chemotaxis protein [K03406]
- HB780_11540: HAMP domain-containing protein [K03406]
- HB780_12390: HAMP domain-containing protein [K03406]
- HB780_13215: HAMP domain-containing protein [K03406]
- HB780_26610: methyl-accepting chemotaxis protein [K03406]
- HB780_28050: PAS domain S-box protein [K03406]
- HB780_28340: HAMP domain-containing protein [K03406]
- HB780_28870: globin-coupled sensor protein [K03406]
- HB780_29265: HAMP domain-containing protein [K03406]
- HB780_30155: HAMP domain-containing protein [K03406]
- HB780_01005: substrate-binding domain-containing protein [K10439]
- HB780_03225: substrate-binding domain-containing protein [K10439]
- HB780_04130: sugar ABC transporter substrate-binding protein [K10439]
- HB780_04195: sugar ABC transporter substrate-binding protein [K10439]
- HB780_04300: sugar ABC transporter substrate-binding protein [K10439]
- HB780_04710: substrate-binding domain-containing protein [K10439]
- HB780_04890: ABC transporter substrate-binding protein [K10439]
- HB780_05155: ABC transporter substrate-binding protein [K10439]
- HB780_09175: ABC transporter substrate-binding protein [K10439]
- HB780_11325: sugar ABC transporter substrate-binding protein [K10439]
- HB780_12285: sugar ABC transporter substrate-binding protein [K10439]
- HB780_22160: ABC transporter substrate-binding protein [K10439]
- HB780_29375: ABC transporter substrate-binding protein [K12368]
- HB780_12385: purine-binding chemotaxis protein CheW [K03408]
- HB780_17940: purine-binding chemotaxis protein CheW [K03408]
- HB780_23580: purine-binding chemotaxis protein CheW [K03408]
- HB780_28890: chemotaxis protein CheW [K03408]
- HB780_20355: response regulator [K03413]
- HB780_28880: response regulator [K03413]
- HB780_28905: response regulator [K03413]
- HB780_28900: chemotaxis response regulator protein-glutamate methylesterase [K03412; EC 3.1.1.61, 3.5.1.44]
- cheD (HB780_28910): chemoreceptor glutamine deamidase CheD [K03411; EC 3.5.1.44]
- HB780_28895: protein-glutamate O-methyltransferase [K00575; EC 2.1.1.80]
- fliG (HB780_28945): flagellar motor switch protein FliG [K02410]
- HB780_28955: flagellar motor switch protein FliM [K02416]
- fliN (HB780_28950): flagellar motor switch protein FliN [K02417]
- motA (HB780_28960): flagellar motor stator protein MotA [K02556]
- HB780_29070: MotB family protein [K02557]

Name of this pathway: Bacterial chemotaxis - Rhizobium lusitanum
KEGG pathway rls02030
Class: Cellular Processes > Cell motility
